Organism: Pampusana beccarii. Proteins placed by automatic annotation (unreviewed entries).

Sub-pathway: XMP from IMP
Step 1 of 1: IMP dehydrogenase (EC 1.1.1.205). Genes: Impdh2 (ALOBEC_R04690, A0A7L4FW89)
  IMP + NAD(+) + H2O = XMP + NADH + H(+) [RHEA:11708]

Pathway: XMP biosynthesis via de novo pathway (purine metabolism) in Pampusana beccarii.
